A KEGG organism pathway
Organism: Onychostruthus taczanowskii (white-rumped snowfinch) (Eukaryotes > Animals > Birds > Passeriformes)
Derived from the reference map by orthology, which does not show that the pathway is active here.

[Reactions]
(1R,2S)-Naphthalene 1,2-oxide => (1R)-Hydroxy-(2R)-glutathionyl-1,2-dihydronaphthalene. (1R,2S)-Naphthalene 1,2-oxide + Glutathione <=> (1R)-Hydroxy-(2R)-glutathionyl-1,2-dihydronaphthalene (R07002, EC 2.5.1.18). Catalysed by glutathione S-transferase: MGST1 (121332920), 121339093, 121339112, 121341933, MGST3 (121344262), 121344317, 121344430, 121344431, 121345599, 121345600; prostaglandin-H2 D-isomerase / glutathione transferase: HPGDS (121346553); glutathione S-transferase kappa 1: GSTK1 (121335933).
(1R,2S)-Naphthalene 1,2-oxide => 1,2-Dihydronaphthalene-1,2-diol. (1R,2S)-Naphthalene 1,2-oxide + H2O <=> 1,2-Dihydronaphthalene-1,2-diol (R07013, EC 3.3.2.9). Catalysed by microsomal epoxide hydrolase: 121335741, EPHX1 (121346931).
1,2-Dihydronaphthalene-1,2-diol => Naphthalene-1,2-diol. 1,2-Dihydronaphthalene-1,2-diol + NADP+ <=> Naphthalene-1,2-diol + NADPH + H+ (R07015, EC 1.3.1.20). Catalysed by dihydrodiol dehydrogenase / D-xylose 1-dehydrogenase (NADP): 121332636.
(1S,2R)-Naphthalene 1,2-oxide => (1R)-Glutathionyl-(2R)-hydroxy-1,2-dihydronaphthalene. (1S,2R)-Naphthalene 1,2-oxide + Glutathione <=> (1R)-Glutathionyl-(2R)-hydroxy-1,2-dihydronaphthalene (R07003, EC 2.5.1.18). Catalysed by glutathione S-transferase: MGST1, 121339093, 121339112, 121341933, MGST3, 121344317, 121344430, 121344431, 121345599, 121345600; prostaglandin-H2 D-isomerase / glutathione transferase: HPGDS; glutathione S-transferase kappa 1: GSTK1.
(1S,2R)-Naphthalene 1,2-oxide => (1S)-Hydroxy-(2S)-glutathionyl-1,2-dihydronaphthalene. (1S,2R)-Naphthalene 1,2-oxide + Glutathione <=> (1S)-Hydroxy-(2S)-glutathionyl-1,2-dihydronaphthalene (R07004, EC 2.5.1.18). Catalysed by glutathione S-transferase: MGST1, 121339093, 121339112, 121341933, MGST3, 121344317, 121344430, 121344431, 121345599, 121345600; prostaglandin-H2 D-isomerase / glutathione transferase: HPGDS; glutathione S-transferase kappa 1: GSTK1.
(1S,2R)-Naphthalene 1,2-oxide => 1,2-Dihydronaphthalene-1,2-diol. (1S,2R)-Naphthalene 1,2-oxide + H2O <=> 1,2-Dihydronaphthalene-1,2-diol (R07014, EC 3.3.2.9). Catalysed by microsomal epoxide hydrolase: 121335741, EPHX1.
1-Nitronaphthalene-7,8-oxide => 1-Nitro-7-hydroxy-8-glutathionyl-7,8-dihydronaphthalene. 1-Nitronaphthalene-7,8-oxide + Glutathione <=> 1-Nitro-7-hydroxy-8-glutathionyl-7,8-dihydronaphthalene (R07023, EC 2.5.1.18). Catalysed by glutathione S-transferase: MGST1, 121339093, 121339112, 121341933, MGST3, 121344317, 121344430, 121344431, 121345599, 121345600; prostaglandin-H2 D-isomerase / glutathione transferase: HPGDS; glutathione S-transferase kappa 1: GSTK1.
1-Nitronaphthalene-7,8-oxide => 1-Nitro-7-glutathionyl-8-hydroxy-7,8-dihydronaphthalene. 1-Nitronaphthalene-7,8-oxide + Glutathione <=> 1-Nitro-7-glutathionyl-8-hydroxy-7,8-dihydronaphthalene (R07024, EC 2.5.1.18). Catalysed by glutathione S-transferase: MGST1, 121339093, 121339112, 121341933, MGST3, 121344317, 121344430, 121344431, 121345599, 121345600; prostaglandin-H2 D-isomerase / glutathione transferase: HPGDS; glutathione S-transferase kappa 1: GSTK1.
1-Nitronaphthalene-5,6-oxide => 1-Nitro-5-hydroxy-6-glutathionyl-5,6-dihydronaphthalene. 1-Nitronaphthalene-5,6-oxide + Glutathione <=> 1-Nitro-5-hydroxy-6-glutathionyl-5,6-dihydronaphthalene (R07025, EC 2.5.1.18). Catalysed by glutathione S-transferase: MGST1, 121339093, 121339112, 121341933, MGST3, 121344317, 121344430, 121344431, 121345599, 121345600; prostaglandin-H2 D-isomerase / glutathione transferase: HPGDS; glutathione S-transferase kappa 1: GSTK1.
1-Nitronaphthalene-5,6-oxide => 1-Nitro-5-glutathionyl-6-hydroxy-5,6-dihydronaphthalene. 1-Nitronaphthalene-5,6-oxide + Glutathione <=> 1-Nitro-5-glutathionyl-6-hydroxy-5,6-dihydronaphthalene (R07026, EC 2.5.1.18). Catalysed by glutathione S-transferase: MGST1, 121339093, 121339112, 121341933, MGST3, 121344317, 121344430, 121344431, 121345599, 121345600; prostaglandin-H2 D-isomerase / glutathione transferase: HPGDS; glutathione S-transferase kappa 1: GSTK1.
1-Nitronaphthalene-5,6-oxide => 1-Nitro-5,6-dihydroxy-dihydronaphthalene. 1-Nitronaphthalene-5,6-oxide + H2O <=> 1-Nitro-5,6-dihydroxy-dihydronaphthalene (R07027, EC 3.3.2.9). Catalysed by microsomal epoxide hydrolase: 121335741, EPHX1.
Bromobenzene-3,4-oxide => 3,4-Dihydro-3-hydroxy-4-S-glutathionyl bromobenzene. Bromobenzene-3,4-oxide + Glutathione <=> 3,4-Dihydro-3-hydroxy-4-S-glutathionyl bromobenzene (R07069, EC 2.5.1.18). Catalysed by glutathione S-transferase: MGST1, 121339093, 121339112, 121341933, MGST3, 121344317, 121344430, 121344431, 121345599, 121345600; prostaglandin-H2 D-isomerase / glutathione transferase: HPGDS; glutathione S-transferase kappa 1: GSTK1.
Bromobenzene-3,4-oxide => Bromobenzene-3,4-dihydrodiol. Bromobenzene-3,4-oxide + H2O <=> Bromobenzene-3,4-dihydrodiol (R07071, EC 3.3.2.9). Catalysed by microsomal epoxide hydrolase: 121335741, EPHX1.
Bromobenzene-2,3-oxide => 2,3-Dihydro-2-S-glutathionyl-3-hydroxy bromobenzene. Bromobenzene-2,3-oxide + Glutathione <=> 2,3-Dihydro-2-S-glutathionyl-3-hydroxy bromobenzene (R07070, EC 2.5.1.18). Catalysed by glutathione S-transferase: MGST1, 121339093, 121339112, 121341933, MGST3, 121344317, 121344430, 121344431, 121345599, 121345600; prostaglandin-H2 D-isomerase / glutathione transferase: HPGDS; glutathione S-transferase kappa 1: GSTK1.
Bromobenzene-2,3-oxide => Bromobenzene-2,3-dihydrodiol. Bromobenzene-2,3-oxide + H2O <=> Bromobenzene-2,3-dihydrodiol (R07072, EC 3.3.2.9). Catalysed by microsomal epoxide hydrolase: 121335741, EPHX1.
Benzo[a]pyrene => Benzo[a]pyrene-4,5-oxide + Benzo[a]pyrene-9,10-oxide + Benzo[a]pyrene-7,8-oxide. Benzo[a]pyrene + NADPH + Oxygen + H+ <=> Benzo[a]pyrene-9,10-oxide + NADP+ + H2O (R07079, EC 1.14.14.1). Catalysed by cytochrome P450 family 1 subfamily B1: 121335862.
Benzo[a]pyrene-7,8-oxide => Benzo[a]pyrene-7,8-dihydrodiol. Benzo[a]pyrene-7,8-oxide + H2O <=> Benzo[a]pyrene-7,8-dihydrodiol (R07082, EC 3.3.2.9). Catalysed by microsomal epoxide hydrolase: 121335741, EPHX1.
Benzo[a]pyrene-7,8-dihydrodiol => 7,8-Dihydro-7-hydroxy-8-S-glutathionyl-benzo[a]pyrene. Benzo[a]pyrene-7,8-dihydrodiol + Glutathione <=> 7,8-Dihydro-7-hydroxy-8-S-glutathionyl-benzo[a]pyrene + H2O (R07084, EC 2.5.1.18). Catalysed by glutathione S-transferase: MGST1, 121339093, 121339112, 121341933, MGST3, 121344317, 121344430, 121344431, 121345599, 121345600; prostaglandin-H2 D-isomerase / glutathione transferase: HPGDS; glutathione S-transferase kappa 1: GSTK1.
Benzo[a]pyrene-7,8-dihydrodiol => Benzo[a]pyrene-7,8-dihydrodiol-9,10-oxide. Benzo[a]pyrene-7,8-dihydrodiol + NADPH + Oxygen + H+ <=> Benzo[a]pyrene-7,8-dihydrodiol-9,10-oxide + NADP+ + H2O (R07085, EC 1.14.14.1). Catalysed by cytochrome P450 family 1 subfamily B1: 121335862.
9-Hydroxybenzo[a]pyrene => 9-Hydroxybenzo[a]pyrene-4,5-oxide. 9-Hydroxybenzo[a]pyrene + NADPH + Oxygen + H+ <=> 9-Hydroxybenzo[a]pyrene-4,5-oxide + NADP+ + H2O (R07087, EC 1.14.14.1). Catalysed by cytochrome P450 family 1 subfamily B1: 121335862.
Benzo[a]pyrene-4,5-oxide => 4,5-Dihydro-4-hydroxy-5-S-glutathionyl-benzo[a]pyrene. Benzo[a]pyrene-4,5-oxide + Glutathione <=> 4,5-Dihydro-4-hydroxy-5-S-glutathionyl-benzo[a]pyrene (R07083, EC 2.5.1.18). Catalysed by glutathione S-transferase: MGST1, 121339093, 121339112, 121341933, MGST3, 121344317, 121344430, 121344431, 121345599, 121345600; prostaglandin-H2 D-isomerase / glutathione transferase: HPGDS; glutathione S-transferase kappa 1: GSTK1.
Benzo[a]pyrene => Benzo[a]pyrene-4,5-oxide + Benzo[a]pyrene-9,10-oxide + Benzo[a]pyrene-7,8-oxide. Benzo[a]pyrene + NADPH + Oxygen + H+ <=> Benzo[a]pyrene-7,8-oxide + NADP+ + H2O (R07080, EC 1.14.14.1). Catalysed by cytochrome P450 family 1 subfamily B1: 121335862.
Benzo[a]pyrene => Benzo[a]pyrene-4,5-oxide + Benzo[a]pyrene-9,10-oxide + Benzo[a]pyrene-7,8-oxide. Benzo[a]pyrene + NADPH + Oxygen + H+ <=> Benzo[a]pyrene-4,5-oxide + NADP+ + H2O (R07081, EC 1.14.14.1). Catalysed by cytochrome P450 family 1 subfamily B1: 121335862.
2,2-Dichloroacetaldehyde => S-(2,2-Dichloro-1-hydroxy)ethyl glutathione. 2,2-Dichloroacetaldehyde + Glutathione <=> S-(2,2-Dichloro-1-hydroxy)ethyl glutathione (R07091, EC 2.5.1.18). Catalysed by glutathione S-transferase: MGST1, 121339093, 121339112, 121341933, MGST3, 121344317, 121344430, 121344431, 121345599, 121345600; prostaglandin-H2 D-isomerase / glutathione transferase: HPGDS; glutathione S-transferase kappa 1: GSTK1.
1,1-Dichloroethylene epoxide => 2-(S-Glutathionyl)acetyl chloride. 1,1-Dichloroethylene epoxide + Glutathione <=> 2-(S-Glutathionyl)acetyl chloride + Hydrochloric acid (R07092, EC 2.5.1.18). Catalysed by glutathione S-transferase: MGST1, 121339093, 121339112, 121341933, MGST3, 121344317, 121344430, 121344431, 121345599, 121345600; prostaglandin-H2 D-isomerase / glutathione transferase: HPGDS; glutathione S-transferase kappa 1: GSTK1.
2-(S-Glutathionyl)acetyl chloride => 2-(S-Glutathionyl)acetyl glutathione. 2-(S-Glutathionyl)acetyl chloride + Glutathione <=> 2-(S-Glutathionyl)acetyl glutathione + Hydrochloric acid (R07094, EC 2.5.1.18). Catalysed by glutathione S-transferase: MGST1, 121339093, 121339112, 121341933, MGST3, 121344317, 121344430, 121344431, 121345599, 121345600; prostaglandin-H2 D-isomerase / glutathione transferase: HPGDS; glutathione S-transferase kappa 1: GSTK1.
Chloroacetyl chloride => S-(2-Chloroacetyl)glutathione. Chloroacetyl chloride + Glutathione <=> S-(2-Chloroacetyl)glutathione + Hydrochloric acid (R07093, EC 2.5.1.18). Catalysed by glutathione S-transferase: MGST1, 121339093, 121339112, 121341933, MGST3, 121344317, 121344430, 121344431, 121345599, 121345600; prostaglandin-H2 D-isomerase / glutathione transferase: HPGDS; glutathione S-transferase kappa 1: GSTK1.
Chloral hydrate => Trichloroacetate. Chloral hydrate + NAD+ <=> Trichloroacetate + NADH + H+ (R07104, EC 1.2.1.5). Catalysed by aldehyde dehydrogenase (NAD(P)+): 121336790, 121336791.
Chloral hydrate => Trichloroethanol. Chloral hydrate + NADH + H+ <=> Trichloroethanol + NAD+ + H2O (R07105, EC 1.1.1.1). Catalysed by S-(hydroxymethyl)glutathione dehydrogenase / alcohol dehydrogenase: 121346571; alcohol dehydrogenase 1/7: 121346557, 121346559, 121346560.
Trichloroethanol <=> Trichloroethanol glucuronide. Trichloroethanol + UDP-glucuronate <=> Trichloroethanol glucuronide + UDP (R07106, EC 2.4.1.17). Catalysed by glucuronosyltransferase: 121333677, 121333681, 121333682, 121333683, 121333684, 121333685, 121333686, 121333687, 121333688, 121342958, 121342959, 121348458.
Trichloroethene => S-(1,2-Dichlorovinyl)glutathione. Trichloroethene + Glutathione <=> S-(1,2-Dichlorovinyl)glutathione + Hydrochloric acid (R07100, EC 2.5.1.18). Catalysed by glutathione S-transferase: MGST1, 121339093, 121339112, 121341933, MGST3, 121344317, 121344430, 121344431, 121345599, 121345600; prostaglandin-H2 D-isomerase / glutathione transferase: HPGDS; glutathione S-transferase kappa 1: GSTK1.
2-Bromoacetaldehyde => S-(Formylmethyl)glutathione. 2-Bromoacetaldehyde + Glutathione <=> S-(Formylmethyl)glutathione + Hydrobromic acid (R07116, EC 2.5.1.18). Catalysed by glutathione S-transferase: MGST1, 121339093, 121339112, 121341933, MGST3, 121344317, 121344430, 121344431, 121345599, 121345600; prostaglandin-H2 D-isomerase / glutathione transferase: HPGDS; glutathione S-transferase kappa 1: GSTK1.
1,2-Dibromoethane => Glutathione episulfonium ion. 1,2-Dibromoethane + Glutathione + H+ <=> Glutathione episulfonium ion + 2 Hydrobromic acid (R07113, EC 2.5.1.18). Catalysed by glutathione S-transferase: MGST1, 121339093, 121339112, 121341933, MGST3, 121344317, 121344430, 121344431, 121345599, 121345600; prostaglandin-H2 D-isomerase / glutathione transferase: HPGDS; glutathione S-transferase kappa 1: GSTK1.
Aflatoxin B1-exo-8,9-epoxide => Aflatoxin B1exo-8,9-epoxide-GSH. Aflatoxin B1-exo-8,9-epoxide + Glutathione <=> Aflatoxin B1exo-8,9-epoxide-GSH (R09409, EC 2.5.1.18). Catalysed by glutathione S-transferase: MGST1, 121339093, 121339112, 121341933, MGST3, 121344317, 121344430, 121344431, 121345599, 121345600; prostaglandin-H2 D-isomerase / glutathione transferase: HPGDS; glutathione S-transferase kappa 1: GSTK1.
Aflatoxin B1-exo-8,9-epoxide => Aflatoxin B1 diol. Aflatoxin B1-exo-8,9-epoxide + H2O <=> Aflatoxin B1 diol (R09410, EC 3.3.2.9). Catalysed by microsomal epoxide hydrolase: 121335741, EPHX1.
Aflatoxin B1 dialdehyde <=> 1,2,3,4-Tetrahydro-alpha,7-dihydroxy-beta-(hydroxymethyl)-9-methoxy-3,4-dioxocyclopenta[c][1]benzopyran-6-propanal (R09412). Catalysed by aflatoxin B1 aldehyde reductase: AKR7A2 (121344114).
1,2,3,4-Tetrahydro-alpha,7-dihydroxy-beta-(hydroxymethyl)-9-methoxy-3,4-dioxocyclopenta[c][1]benzopyran-6-propanal <=> 6-[2,3-Dihydroxy-1-(hydroxymethyl)propyl]-1,2-dihydro-7-hydroxy-9-methoxy-cyclopenta[c][1]benzopyran-3,4-dione (R09414). Catalysed by aflatoxin B1 aldehyde reductase: AKR7A2.
Aflatoxin B1 dialdehyde <=> alpha-(1,2-Dihydroxyethyl)-1,2,3,4-tetrahydro-7-hydroxy-9-methoxy-3,4-dioxocyclopenta[c][1]benzopyran-6-acetaldehyde (R09413). Catalysed by aflatoxin B1 aldehyde reductase: AKR7A2.
alpha-(1,2-Dihydroxyethyl)-1,2,3,4-tetrahydro-7-hydroxy-9-methoxy-3,4-dioxocyclopenta[c][1]benzopyran-6-acetaldehyde <=> 6-[2,3-Dihydroxy-1-(hydroxymethyl)propyl]-1,2-dihydro-7-hydroxy-9-methoxy-cyclopenta[c][1]benzopyran-3,4-dione (R09415). Catalysed by aflatoxin B1 aldehyde reductase: AKR7A2.
7,12-Dimethylbenz[a]anthracene => 1a,11b-Dihydro-4,9-dimethylbenz[a]anthra[3,4-b]oxirene. 7,12-Dimethylbenz[a]anthracene + Oxygen + NADPH + H+ <=> 1a,11b-Dihydro-4,9-dimethylbenz[a]anthra[3,4-b]oxirene + H2O + NADP+ (R09416, EC 1.14.14.1). Catalysed by cytochrome P450 family 1 subfamily B1: 121335862.
1a,11b-Dihydro-4,9-dimethylbenz[a]anthra[3,4-b]oxirene => trans-3,4-Dihydro-3,4-dihydroxy-7,12-dimethylbenz[a]anthracene. 1a,11b-Dihydro-4,9-dimethylbenz[a]anthra[3,4-b]oxirene + H2O <=> trans-3,4-Dihydro-3,4-dihydroxy-7,12-dimethylbenz[a]anthracene (R09417, EC 3.3.2.9). Catalysed by microsomal epoxide hydrolase: 121335741, EPHX1.
trans-3,4-Dihydro-3,4-dihydroxy-7,12-dimethylbenz[a]anthracene => (1aalpha,2beta,3alpha,11calpha)-1a,2,3,11c-Tetrahydro-6,11-dimethylbenzo[6,7]phenanthro[3,4-b]oxirene-2,3-diol. trans-3,4-Dihydro-3,4-dihydroxy-7,12-dimethylbenz[a]anthracene + Oxygen + NADPH + H+ <=> (1aalpha,2beta,3alpha,11calpha)-1a,2,3,11c-Tetrahydro-6,11-dimethylbenzo[6,7]phenanthro[3,4-b]oxirene-2,3-diol + H2O + NADP+ (R09418, EC 1.14.14.1). Catalysed by cytochrome P450 family 1 subfamily B1: 121335862.
4-(N-Nitrosomethylamino)-1-(3-pyridyl)-1-butanone => 4-(Methylnitrosamino)-1-(3-pyridyl)-1-butanol. 4-(N-Nitrosomethylamino)-1-(3-pyridyl)-1-butanone + NADPH + H+ <=> 4-(Methylnitrosamino)-1-(3-pyridyl)-1-butanol + NADP+ (R09420, EC 1.1.1.146, 1.1.1.184). Catalysed by carbonyl reductase 1: 121333523; corticosteroid 11-beta-dehydrogenase isozyme 1: HSD11B1L (121342426), 121347985, 121347986.
Links 4-(Methylnitrosamino)-1-(3-pyridyl)-1-butanol and 4-(Methylnitrosamino)-1-(3-pyridyl)-1-butanol glucuronide. 4-(Methylnitrosamino)-1-(3-pyridyl)-1-butanol + UDP-glucuronate <=> 4-(Methylnitrosamino)-1-(3-pyridyl)-1-butanol glucuronide + UDP (R09426, EC 2.4.1.17). Catalysed by glucuronosyltransferase: 121333677, 121333681, 121333682, 121333683, 121333684, 121333685, 121333686, 121333687, 121333688, 121342958, 121342959, 121348458.
Links 4-(Methylnitrosamino)-1-(3-pyridyl)-1-butanol and NNAL-N-glucuronide. 4-(Methylnitrosamino)-1-(3-pyridyl)-1-butanol + UDP-glucuronate <=> NNAL-N-glucuronide + UDP (R09427, EC 2.4.1.17). Catalysed by glucuronosyltransferase: 121333677, 121333681, 121333682, 121333683, 121333684, 121333685, 121333686, 121333687, 121333688, 121342958, 121342959, 121348458.
7,12-Dimethylbenz[a]anthracene => 7,12-Dimethylbenz[a]anthracene 5,6-oxide. 7,12-Dimethylbenz[a]anthracene + Oxygen + NADPH + H+ <=> 7,12-Dimethylbenz[a]anthracene 5,6-oxide + H2O + NADP+ (R09442, EC 1.14.14.1). Catalysed by cytochrome P450 family 1 subfamily B1: 121335862.
7,12-Dimethylbenz[a]anthracene 5,6-oxide => trans-5,6-Dihydro-5,6-dihydroxy-7,12-dimethylbenz[a]anthracene. 7,12-Dimethylbenz[a]anthracene 5,6-oxide + H2O <=> trans-5,6-Dihydro-5,6-dihydroxy-7,12-dimethylbenz[a]anthracene (R09443, EC 3.3.2.9). Catalysed by microsomal epoxide hydrolase: 121335741, EPHX1.

This pathway is Metabolism of xenobiotics by cytochrome P450 - Onychostruthus taczanowskii (white-rumped snowfinch).
KEGG pathway otc00980
Class: Metabolism > Xenobiotics biodegradation and metabolism
